NAD(+) biosynthesis in Pseudoduganella ginsengisoli

Class: Cofactor biosynthesis. Proteins placed by automatic annotation (unreviewed entries).

Sub-pathway: iminoaspartate from L-aspartate (oxidase route)
Step 1 of 1: L-aspartate oxidase (EC 1.4.3.16). Genes: nadB (GM668_19305, A0A6L6Q507)
  L-aspartate + O2 = iminosuccinate + H2O2 [RHEA:25876]

Sub-pathway: nicotinate D-ribonucleotide from nicotinate
Step 1 of 1: nicotinate phosphoribosyltransferase (EC 6.3.4.21). Genes: pncB (GM668_18900, A0A6L6Q3V8), pncB (GM668_26385, A0A6L6Q7J3)
  5-phospho-alpha-D-ribose 1-diphosphate + nicotinate + ATP + H2O = nicotinate beta-D-ribonucleotide + ADP + phosphate + diphosphate [RHEA:36163]

Sub-pathway: quinolinate from L-kynurenine
Step 2 of 3: kynureninase (EC 3.7.1.3). Genes: kynU (GM668_09465, A0A6L6PZX4)
  3-hydroxy-L-kynurenine + H2O = 3-hydroxyanthranilate + L-alanine + H(+) [RHEA:25143]
  L-kynurenine + H2O = anthranilate + L-alanine + H(+) [RHEA:16813]

Sub-pathway: quinolinate from iminoaspartate
Step 1 of 1: quinolinate synthase (EC 2.5.1.72). Genes: nadA (GM668_22580, A0A6L6Q5T0)
  iminosuccinate + dihydroxyacetone phosphate = quinolinate + phosphate + 2 H2O + H(+) [RHEA:25888]

Sub-pathway: nicotinate D-ribonucleotide from quinolinate
Step 1 of 1: nicotinate-nucleotide diphosphorylase (carboxylating) (EC 2.4.2.19). Genes: GM668_22585 (A0A6L6Q511)
  nicotinate beta-D-ribonucleotide + CO2 + diphosphate = quinolinate + 5-phospho-alpha-D-ribose 1-diphosphate + 2 H(+) [RHEA:12733]

Sub-pathway: deamido-NAD(+) from nicotinate D-ribonucleotide
Step 1 of 1: nicotinate-nucleotide adenylyltransferase (EC 2.7.7.18). Genes: nadD (GM668_01605, A0A6L6PUK7)
  nicotinate beta-D-ribonucleotide + ATP + H(+) = deamido-NAD(+) + diphosphate [RHEA:22860]

Sub-pathway: NAD(+) from deamido-NAD(+) (L-Gln route)
Step 1 of 1: NAD(+) synthase (glutamine-hydrolyzing) (EC 6.3.5.1). Genes: nadE (GM668_14835, A0A6L6Q148), nadE (GM668_26390, A0A6L6Q8P7)
  deamido-NAD(+) + L-glutamine + ATP + H2O = L-glutamate + AMP + diphosphate + NAD(+) + H(+) [RHEA:24384]
